Pathway: Cornified envelope formation - Xanthomonas medicagonis
KEGG pathway xmd04382
Organism: Xanthomonas medicagonis (Prokaryotes > Bacteria > other Gammaproteobacteria > Xanthomonas)
Projected from a reference pathway through KEGG orthologs, so not all of it need apply to this organism.
Only part of this genome's gene assignments is listed here.
Class: Organismal Systems > Development and regeneration

Genes
- AB3X07_08360: glycoside hydrolase family 30 beta sandwich domain-containing protein [K01201; EC 3.2.1.45]
- hutH (AB3X07_09800): (GenBank) histidine ammonia-lyase [K01745; EC 4.3.1.3]
- AB3X07_05660: oxidoreductase [K04708; EC 1.1.1.102]
